Complex: Predicted complex MOCS1-SDHA-SDHAF2-SDHAF3 and others
Organism: Homo sapiens
Complex Portal accession: CPX-23406

Components:
1. SDHA (Succinate dehydrogenase [ubiquinone] flavoprotein subunit, mitochondrial, UniProt P31040)
2. SDHAF4 (Succinate dehydrogenase assembly factor 4, mitochondrial, UniProt Q5VUM1)
3. SDHAF3 (Succinate dehydrogenase assembly factor 3, mitochondrial, UniProt Q9NRP4)
4. SDHAF2 (Succinate dehydrogenase assembly factor 2, mitochondrial, UniProt Q9NX18)
5. MOCS1 (Molybdenum cofactor biosynthesis protein 1, UniProt Q9NZB8)

hu.MAP: huMAP3_09045.1
Evidence: machine learning method evidence used in automatic assertion (ECO:0008004)